A KEGG organism pathway
Organism: Vibrio atlanticus (Prokaryotes > Bacteria > other Gammaproteobacteria > Vibrio)
Projected from a reference pathway through KEGG orthologs, so not all of it need apply to this organism.

## Genes
* VS_2638: putative 5-formyltetrahydrofolate cyclo-ligase-family protein [K01934; EC 6.3.3.2]
* VS_0367: Dihydrofolate reductase [K00287; EC 1.5.1.3]
* VS_2373: Serine hydroxymethyltransferase 1 [K00600; EC 2.1.2.1]
* VS_II0818: serine hydroxymethyltransferase [K00600; EC 2.1.2.1]
* VS_0527: Thymidylate synthase [K00560; EC 2.1.1.45]
* VS_0315: Methionine synthase [K00548; EC 2.1.1.13]

Name of this pathway: Folate transport and metabolism - Vibrio atlanticus
KEGG pathway vsp04981
Class: Organismal Systems > Digestive system
